Glycerol fermentation in Xylaria hypoxylon

Class: Polyol metabolism. Proteins placed by automatic annotation (unreviewed entries).

Sub-pathway: glycerone phosphate from glycerol (oxidative route)
Step 2 of 2: glycerone kinase (EC 2.7.1.29); triokinase (EC 2.7.1.28). Genes: E0Z10_g4010 (A0A4Z0YZS6), E0Z10_g3856 (A0A4Z0Z699)
  dihydroxyacetone + ATP = dihydroxyacetone phosphate + ADP + H(+) [RHEA:15773]
  D-glyceraldehyde + ATP = D-glyceraldehyde 3-phosphate + ADP + H(+) [RHEA:13941]
